Menaquinone biosynthesis in Streptomyces azureus

Class: Quinol/quinone metabolism. Proteins placed by automatic annotation (unreviewed entries).

Sub-pathway: menaquinol from 1,4-dihydroxy-2-naphthoate
Step 2 of 2: demethylmenaquinone methyltransferase (EC 2.1.1.163). Genes: menG (SAZU_8044, A0A0K8PZL8)
  a 2-demethylmenaquinol + S-adenosyl-L-methionine = a menaquinol + S-adenosyl-L-homocysteine + H(+) [RHEA:42640]

Not placed at a step:
Member: futalosine hydrolase (EC 3.2.2.26). Genes: mqnB (SAZU_2819, A0A0K8PJL0)
  futalosine + H2O = dehypoxanthine futalosine + hypoxanthine [RHEA:25904]
Member: aminodeoxyfutalosine synthase (EC 2.5.1.120). Genes: mqnE (SAZU_7977, A0A0K8PYT6)
  3-[(1-carboxyvinyl)-oxy]benzoate + S-adenosyl-L-methionine + H2O = 6-amino-6-deoxyfutalosine + hydrogencarbonate + L-methionine + H(+) [RHEA:33075]
Member: cyclic dehypoxanthinyl futalosine synthase (EC 1.21.98.1). Genes: mqnC (SAZU_8041, A0A0K8PZ33)
  dehypoxanthine futalosine + S-adenosyl-L-methionine = cyclic dehypoxanthinylfutalosinate + 5'-deoxyadenosine + L-methionine + H(+) [RHEA:33083]
Member: 5,8-dihydroxy-2-naphthoate synthase (EC 4.1.99.29). Genes: mqnD (SAZU_2820, A0A0K8PK27)
  cyclic dehypoxanthinylfutalosinate = 1,4-dihydroxy-6-naphthoate + dihydroxyacetone [RHEA:33087]
Member: chorismate dehydratase (EC 4.2.1.151). Genes: mqnA (SAZU_7992, A0A0K8PYV2)
  chorismate = 3-[(1-carboxyvinyl)-oxy]benzoate + H2O [RHEA:40051]
